# Aprt
Organism: Rattus norvegicus (translated from human by orthology)
Identifier: P36972
Protein name: Adenine phosphoribosyltransferase

Regulation collected from pathway and interaction resources:
1. Myc (Myc proto-oncogene protein) activates Aprt [SPIKE; PMID 17093053]
2. Esr1 induces transcription of Aprt [HTRI, HTRIdb, DoRothEA confidence D; PMID 20034404]
3. Transcription factors without a cited paper, each regulates transcription of Aprt: E2f4 [ARACNe-GTEx, PAZAR, RegNetwork, TRED, DoRothEA confidence A]
4. Binding partners, no direction known: Aprt [HINT, HPRD; PMID 18399692, 29576532, 31160323, 15196008]